Pathway: Teichoic acid biosynthesis - Serratia marcescens WW4
KEGG pathway smw00552
Organism: Serratia marcescens WW4 (Prokaryotes > Bacteria > Enterobacteria > Serratia)
The steps and any description are KEGG's general ones. This genome's genes are matched to them by orthology.
Class: Metabolism > Glycan biosynthesis and metabolism

Teichoic acids (TAs) are a class of cell surface glycopolymers found in the cell wall of Gram-positive bacteria. They are anionic polymers consisting of glycerol phosphate (GroP) or ribitol phosphate (RboP) repeat units linked by phosphodiester bonds. There are two types of teichoic acids: wall teichoic acid (WTA), which is attached to peptidoglycan by a disaccharide linkage unit, and lipoteichoic acid (LTA), which is attached to the plasma membrane by the Glc-DAG anchor. The repat units of both WTA and LTA may further be modified by glycosyl residues and/or D-alanine esters, generating structural variations.

## Reactions
- di-trans,poly-cis-Undecaprenyl diphosphate => di-trans,poly-cis-Undecaprenyl phosphate. di-trans,poly-cis-Undecaprenyl diphosphate + H2O <=> di-trans,poly-cis-Undecaprenyl phosphate + Orthophosphate (R05627, EC 3.6.1.27). Catalysed by undecaprenyl-diphosphatase: bacA (SMWW4_v1c42180); undecaprenyl-diphosphatase: ybjG (SMWW4_v1c16310).
- UDP-N-acetyl-D-glucosamine + di-trans,poly-cis-Undecaprenyl phosphate => N-Acetyl-alpha-D-glucosaminyl-diphospho-ditrans,octacis-undecaprenol. UDP-N-acetyl-D-glucosamine + di-trans,poly-cis-Undecaprenyl phosphate <=> N-Acetyl-alpha-D-glucosaminyl-diphospho-ditrans,octacis-undecaprenol + UMP (R12859, EC 2.7.8.33). Catalysed by UDP-GlcNAc:undecaprenyl-phosphate/decaprenyl-phosphate GlcNAc-1-phosphate transferase: rfe (SMWW4_v1c01710), SMWW4_v1c28960.
